DUMP biosynthesis in Aeromicrobium marinum DSM 15272

Class: Pyrimidine metabolism. Proteins placed by automatic annotation (unreviewed entries).

Sub-pathway: dUMP from dCTP
Step 1 of 1: dCTP deaminase (dUMP-forming) (EC 3.5.4.30). Genes: dcd (HMPREF0063_12668, E2SF59)
  dCTP + 2 H2O = dUMP + NH4(+) + diphosphate [RHEA:19205]

Sub-pathway: dUMP from dCTP (dUTP route)
Step 2 of 2: dUTP diphosphatase (EC 3.6.1.23). Genes: dut (HMPREF0063_10898, E2SAA8)
  dUTP + H2O = dUMP + diphosphate + H(+) [RHEA:10248]
